Pantothenate and CoA biosynthesis - Sphingomonas sanxanigenens
KEGG pathway ssan00770
Organism: Sphingomonas sanxanigenens (Prokaryotes > Bacteria > Alphaproteobacteria > Sphingomonas)
Projected from a reference pathway through KEGG orthologs, so not all of it need apply to this organism.
Class: Metabolism > Metabolism of cofactors and vitamins

## Coenzyme A biosynthesis, pantothenate => CoA (module M00120, complete in this genome)
Step 1: Pantothenate => D-4'-Phosphopantothenate. ATP + Pantothenate <=> ADP + D-4'-Phosphopantothenate (R03018, EC 2.7.1.33). Catalysed by type III pantothenate kinase: NX02_23720.
Step 2: D-4'-Phosphopantothenate => (R)-4'-Phosphopantothenoyl-L-cysteine. CTP + D-4'-Phosphopantothenate + L-Cysteine <=> CMP + Diphosphate + (R)-4'-Phosphopantothenoyl-L-cysteine (R04231, EC 6.3.2.5). Catalysed by phosphopantothenoylcysteine decarboxylase / phosphopantothenate---cysteine ligase: NX02_29745.
Step 3: (R)-4'-Phosphopantothenoyl-L-cysteine => Pantetheine 4'-phosphate. (R)-4'-Phosphopantothenoyl-L-cysteine <=> Pantetheine 4'-phosphate + CO2 (R03269, EC 4.1.1.36). Catalysed by phosphopantothenoylcysteine decarboxylase / phosphopantothenate---cysteine ligase: NX02_29745.
Step 4: Pantetheine 4'-phosphate <=> Dephospho-CoA. ATP + Pantetheine 4'-phosphate <=> Diphosphate + Dephospho-CoA (R03035, EC 2.7.7.3). Catalysed by pantetheine-phosphate adenylyltransferase: NX02_22500.
Step 5: Dephospho-CoA => CoA. ATP + Dephospho-CoA <=> ADP + CoA (R00130, EC 2.7.1.24). Catalysed by dephospho-CoA kinase: NX02_25440.

## Pantothenate biosynthesis, valine/L-aspartate => pantothenate (module M00119, partly present)
Step 1: L-Valine <=> 3-Methyl-2-oxobutanoic acid. L-Valine + 2-Oxoglutarate <=> 3-Methyl-2-oxobutanoic acid + L-Glutamate (R01214, EC 2.6.1.42). Catalysed by branched-chain amino acid aminotransferase: NX02_01165, NX02_08455.
Step 2: 3-Methyl-2-oxobutanoic acid => 2-Dehydropantoate. 5,10-Methylenetetrahydrofolate + 3-Methyl-2-oxobutanoic acid + H2O <=> Tetrahydrofolate + 2-Dehydropantoate (R01226, EC 2.1.2.11). Catalysed by 3-methyl-2-oxobutanoate hydroxymethyltransferase: NX02_26890.
Step 3: 2-Dehydropantoate <=> (R)-Pantoate. (R)-Pantoate + NADP+ <=> 2-Dehydropantoate + NADPH + H+ (R02472, EC 1.1.1.169). Catalysed by 2-dehydropantoate 2-reductase: NX02_23490.
Step 4: New starting compound: L-Aspartate => beta-Alanine. Reaction R00489. No gene is listed for this step.
Step 5: (R)-Pantoate + beta-Alanine => Pantothenate. ATP + (R)-Pantoate + beta-Alanine <=> AMP + Diphosphate + Pantothenate (R02473, EC 6.3.2.1). Catalysed by pantoate--beta-alanine ligase: NX02_23145.

## Further reactions
* 3-Aminopropanal => beta-Alanine. 3-Aminopropanal + NAD+ + H2O <=> beta-Alanine + NADH + H+ (R00904, EC 1.2.1.3). Catalysed by aldehyde dehydrogenase (NAD+): NX02_02480, NX02_22645.
* Pantetheine 4'-phosphate <=> Dephospho-CoA. Dephospho-CoA + H2O <=> Pantetheine 4'-phosphate + AMP (R03036, EC 3.6.1.9). Catalysed by nucleoside triphosphate diphosphatase: NX02_11070.
* CoA + Apo-[acyl-carrier protein] => Acyl-carrier protein + Adenosine 3',5'-bisphosphate. CoA + Apo-[acyl-carrier protein] <=> Adenosine 3',5'-bisphosphate + Acyl-carrier protein (R01625, EC 2.7.8.7, 2.7.8.-). Catalysed by holo-[acyl-carrier protein] synthase: NX02_27350; 4'-phosphopantetheinyl transferase: NX02_16620.
* Pyruvate => (S)-2-Acetolactate. (S)-2-Acetolactate + CO2 <=> 2 Pyruvate (R00226, EC 2.2.1.6). Catalysed by acetolactate synthase I/II/III large subunit: NX02_05575, NX02_06770, NX02_11275; acetolactate synthase I/III small subunit: NX02_05570.
* (S)-2-Acetolactate => (R)-2,3-Dihydroxy-3-methylbutanoate. (R)-2,3-Dihydroxy-3-methylbutanoate + NADP+ <=> (S)-2-Acetolactate + NADPH + H+ (R04439, EC 1.1.1.86). Catalysed by ketol-acid reductoisomerase: NX02_05565.
* (R)-2,3-Dihydroxy-3-methylbutanoate => 3-Methyl-2-oxobutanoic acid. (R)-2,3-Dihydroxy-3-methylbutanoate <=> 3-Methyl-2-oxobutanoic acid + H2O (R04441, EC 4.2.1.9). Catalysed by dihydroxy-acid dehydratase: NX02_26195.
* 3-Ureidopropionate => beta-Alanine. 3-Ureidopropionate + H2O <=> beta-Alanine + CO2 + Ammonia (R00905, EC 3.5.1.6). Catalysed by beta-ureidopropionase / N-carbamoyl-L-amino-acid hydrolase: NX02_15060.
* Pantetheine => Pantetheine 4'-phosphate. ATP + Pantetheine <=> ADP + Pantetheine 4'-phosphate (R02971, EC 2.7.1.33). Catalysed by type III pantothenate kinase: NX02_23720.
* N-((R)-Pantothenoyl)-L-cysteine => (R)-4'-Phosphopantothenoyl-L-cysteine. ATP + N-((R)-Pantothenoyl)-L-cysteine <=> ADP + (R)-4'-Phosphopantothenoyl-L-cysteine (R04391, EC 2.7.1.33). Catalysed by type III pantothenate kinase: NX02_23720.

## Modules complete in this genome
* Valine/isoleucine biosynthesis, pyruvate => valine / 2-oxobutanoate => isoleucine (M00019)
* Coenzyme A biosynthesis, pantothenate => CoA (M00120)
